Pathway: Porphyrin metabolism - Pseudomonas tensinigenes
KEGG pathway ptz00860
Organism: Pseudomonas tensinigenes (Prokaryotes > Bacteria > other Gammaproteobacteria > Pseudomonas)
The steps and any description are KEGG's general ones. This genome's genes are matched to them by orthology.
Class: Metabolism > Metabolism of cofactors and vitamins

Porphyrins are a group of chemical compounds with the backbone ring structure consisting of four linked pyrrole units. Metal complexes of porphyrins, as well as those of corrinoids with the one-carbon shorter ring structure, play important biological roles. They include iron-containing heme, magnesium-containing chlorophyll, nickel-containing coenzyme F430 and cobalt-containing cobamide (such as vitamin B12 coenzyme) as shown in this map.

## Heme biosynthesis, plants and bacteria, glutamate => heme (module M00121, complete in this genome)
(1) L-Glutamate => L-Glutamyl-tRNA(Glu). tRNA(Glu) + L-Glutamate + ATP <=> L-Glutamyl-tRNA(Glu) + Diphosphate + AMP (R05578, EC 6.1.1.17). Catalysed by glutamyl-tRNA synthetase: gltX (HU718_010705).
(2) L-Glutamyl-tRNA(Glu) => (S)-4-Amino-5-oxopentanoate. L-Glutamyl-tRNA(Glu) + NADPH + H+ <=> (S)-4-Amino-5-oxopentanoate + tRNA(Glu) + NADP+ (R04109, EC 1.2.1.70). Catalysed by glutamyl-tRNA reductase: hemA (HU718_025630).
(3) (S)-4-Amino-5-oxopentanoate => 5-Aminolevulinate. 5-Aminolevulinate <=> (S)-4-Amino-5-oxopentanoate (R02272, EC 5.4.3.8). Catalysed by glutamate-1-semialdehyde 2,1-aminomutase: HU718_017445, hemL (HU718_026715).
(4) 5-Aminolevulinate => Porphobilinogen. 2 5-Aminolevulinate <=> Porphobilinogen + 2 H2O (R00036, EC 4.2.1.24). Catalysed by porphobilinogen synthase: hemB (HU718_020120), hemB (HU718_029320).
(5) Porphobilinogen => Hydroxymethylbilane. 4 Porphobilinogen + H2O <=> Hydroxymethylbilane + 4 Ammonia (R00084, EC 2.5.1.61). Catalysed by hydroxymethylbilane synthase: hemC (HU718_029425).
(6) Hydroxymethylbilane => Uroporphyrinogen III. Hydroxymethylbilane <=> Uroporphyrinogen III + H2O (R03165, EC 4.2.1.75). Catalysed by uroporphyrinogen-III synthase: HU718_029420.
(7) Uroporphyrinogen III => Coproporphyrinogen III. Uroporphyrinogen III <=> Coproporphyrinogen III + 4 CO2 (R03197, EC 4.1.1.37). Catalysed by uroporphyrinogen decarboxylase: hemE (HU718_003100).
(8) Coproporphyrinogen III => Protoporphyrinogen IX. Coproporphyrinogen III + Oxygen <=> Protoporphyrinogen IX + 2 CO2 + 2 H2O (R03220, EC 1.3.3.3). Catalysed by coproporphyrinogen III oxidase: hemF (HU718_001185). Alternatively: Coproporphyrinogen III + 2 S-Adenosyl-L-methionine <=> Protoporphyrinogen IX + 2 CO2 + 2 L-Methionine + 2 5'-Deoxyadenosine (R06895, EC 1.3.98.3). Catalysed by oxygen-independent coproporphyrinogen III oxidase: hemN (HU718_010350).
(9) Protoporphyrinogen IX => Protoporphyrin. Protoporphyrinogen IX + 3 Acceptor <=> Protoporphyrin + 3 Reduced acceptor (R12605, EC 1.3.99.-). Catalysed by protoporphyrinogen IX oxidase: hemJ (HU718_027550).
(10) Protoporphyrin => Heme. Protoporphyrin + Fe2+ <=> Heme + 2 H+ (R00310, EC 4.98.1.1). Catalysed by protoporphyrin/coproporphyrin ferrochelatase: hemH (HU718_025535).

## Cobalamin biosynthesis, cobyrinate a,c-diamide => cobalamin (module M00122, complete in this genome)
(1) Cob(II)yrinate a,c diamide => Adenosyl cobyrinate a,c diamide. 2 ATP + 2 Cob(II)yrinate a,c diamide + [Reduced NADPH---hemoprotein reductase] <=> 2 Triphosphate + 2 Adenosyl cobyrinate a,c diamide + [Oxidized NADPH---hemoprotein reductase] (R12184, EC 2.5.1.17). Catalysed by cob(I)alamin adenosyltransferase: HU718_023930; cob(I)alamin adenosyltransferase: cobO (HU718_009435).
(2) Adenosyl cobyrinate a,c diamide => Adenosyl cobyrinate hexaamide. Adenosyl cobyrinate a,c diamide + 4 L-Glutamine + 4 ATP + 4 H2O <=> Adenosyl cobyrinate hexaamide + 4 L-Glutamate + 4 Orthophosphate + 4 ADP (R05225, EC 6.3.5.10). Catalysed by adenosylcobyric acid synthase: HU718_009460.
(3) Adenosyl cobyrinate hexaamide => Adenosyl cobinamide. ATP + Adenosyl cobyrinate hexaamide + (R)-1-Aminopropan-2-ol <=> ADP + Orthophosphate + Adenosyl cobinamide (R07302, EC 6.3.1.10). Catalysed by cobalamin biosynthesis protein CobC: cobD (HU718_009455); adenosylcobinamide-phosphate synthase: cbiB (HU718_009450).
(4) Adenosyl cobinamide => Adenosyl cobinamide phosphate. Adenosyl cobinamide + ATP <=> Adenosyl cobinamide phosphate + ADP (R05221, EC 2.7.1.156). Catalysed by adenosylcobinamide kinase / adenosylcobinamide-phosphate guanylyltransferase: cobU (HU718_009465). Alternatively: Adenosyl cobinamide + GTP <=> Adenosyl cobinamide phosphate + GDP (R06558, EC 2.7.1.156). Catalysed by adenosylcobinamide kinase / adenosylcobinamide-phosphate guanylyltransferase: cobU.
Alternative to steps 3-4: Adenosyl cobyrinate hexaamide => Adenosyl cobinamide phosphate. Adenosyl cobyrinate hexaamide + D-1-Aminopropan-2-ol O-phosphate + ATP <=> Adenosyl cobinamide phosphate + ADP + Orthophosphate (R06529, EC 6.3.1.10). Catalysed by cobalamin biosynthesis protein CobC: cobD; adenosylcobinamide-phosphate synthase: cbiB.
(5) Adenosyl cobinamide phosphate => Adenosine-GDP-cobinamide. Adenosyl cobinamide phosphate + GTP <=> Adenosine-GDP-cobinamide + Diphosphate (R05222, EC 2.7.7.62). Catalysed by adenosylcobinamide kinase / adenosylcobinamide-phosphate guanylyltransferase: cobU.
(6) New starting compound: Dimethylbenzimidazole => N1-(5-Phospho-alpha-D-ribosyl)-5,6-dimethylbenzimidazole. Nicotinate D-ribonucleotide + Dimethylbenzimidazole <=> Nicotinate + N1-(5-Phospho-alpha-D-ribosyl)-5,6-dimethylbenzimidazole + H+ (R04148, EC 2.4.2.21). Catalysed by nicotinate-nucleotide--dimethylbenzimidazole phosphoribosyltransferase: cobT (HU718_009470).
(7) N1-(5-Phospho-alpha-D-ribosyl)-5,6-dimethylbenzimidazole => alpha-Ribazole. N1-(5-Phospho-alpha-D-ribosyl)-5,6-dimethylbenzimidazole + H2O <=> alpha-Ribazole + Orthophosphate (R04594, EC 3.1.3.73). Catalysed by alpha-ribazole phosphatase: HU718_009475.
(8) Adenosine-GDP-cobinamide + alpha-Ribazole => Cobamide coenzyme. Cobamide coenzyme + GMP <=> Adenosine-GDP-cobinamide + alpha-Ribazole (R05223, EC 2.7.8.26). Catalysed by adenosylcobinamide-GDP ribazoletransferase: HU718_009480.

## Siroheme biosynthesis, glutamyl-tRNA => siroheme (module M00846, complete in this genome)
(1) L-Glutamyl-tRNA(Glu) => (S)-4-Amino-5-oxopentanoate. Reaction R04109 (hemA), as in step 2 of module M00121.
(2) (S)-4-Amino-5-oxopentanoate => 5-Aminolevulinate. Reaction R02272 (HU718_017445, hemL), as in step 3 of module M00121.
(3) 5-Aminolevulinate => Porphobilinogen. Reaction R00036 (hemB), as in step 4 of module M00121.
(4) Porphobilinogen => Hydroxymethylbilane. Reaction R00084 (hemC), as in step 5 of module M00121.
(5) Hydroxymethylbilane => Uroporphyrinogen III. Reaction R03165 (HU718_029420), as in step 6 of module M00121.
(6) Uroporphyrinogen III => Precorrin 2. 2 S-Adenosyl-L-methionine + Uroporphyrinogen III <=> 2 S-Adenosyl-L-homocysteine + Precorrin 2 (R03194, EC 2.1.1.107). Catalysed by uroporphyrin-III C-methyltransferase / precorrin-2 dehydrogenase / sirohydrochlorin ferrochelatase: cysG (HU718_019130); uroporphyrin-III C-methyltransferase: cobA (HU718_010175); uroporphyrin-III C-methyltransferase: HU718_029415.
(7) Precorrin 2 => Sirohydrochlorin. Precorrin 2 + NAD+ <=> Sirohydrochlorin + NADH + H+ (R03947, EC 1.3.1.76). Catalysed by uroporphyrin-III C-methyltransferase / precorrin-2 dehydrogenase / sirohydrochlorin ferrochelatase: cysG.
(8) Sirohydrochlorin => Siroheme. Siroheme + 2 H+ <=> Fe2+ + Sirohydrochlorin (R02864, EC 4.99.1.4). Catalysed by uroporphyrin-III C-methyltransferase / precorrin-2 dehydrogenase / sirohydrochlorin ferrochelatase: cysG.

## Cobalamin biosynthesis, anaerobic, uroporphyrinogen III => sirohydrochlorin => cobyrinate a,c-diamide (module M00924, partly present)
(1) Uroporphyrinogen III => Precorrin 2. Reaction R03194 (cysG, cobA, HU718_029415), as in step 6 of module M00846.
(2) Precorrin 2 => Sirohydrochlorin. Reaction R03947 (cysG), as in step 7 of module M00846.
(3) Sirohydrochlorin => Cobalt-sirohydrochlorin. Reaction R05807. No gene is listed for this step.
(4) Cobalt-sirohydrochlorin => Cobalt-factor III. Cobalt-sirohydrochlorin + S-Adenosyl-L-methionine <=> Cobalt-factor III + S-Adenosyl-L-homocysteine (R05808, EC 2.1.1.151). Catalysed by precorrin-2/cobalt-factor-2 C20-methyltransferase: HU718_004070.
(5) Cobalt-factor III => Cobalt-precorrin 4. S-Adenosyl-L-methionine + Cobalt-factor III + Reduced acceptor <=> S-Adenosyl-L-homocysteine + Cobalt-precorrin 4 + Acceptor (R11580, EC 2.1.1.272). Catalysed by cobalt-precorrin 5A hydrolase / cobalt-factor III methyltransferase / precorrin-3B C17-methyltransferase: cobJ (HU718_004075).
(6) Cobalt-precorrin 4 => Cobalt-precorrin 5A. Cobalt-precorrin 4 + S-Adenosyl-L-methionine <=> Cobalt-precorrin 5A + S-Adenosyl-L-homocysteine (R05810, EC 2.1.1.271). Catalysed by precorrin-4/cobalt-precorrin-4 C11-methyltransferase: cobM (HU718_013740).
(7) Cobalt-precorrin 5A => Cobalt-precorrin 5B. Cobalt-precorrin 5A + H2O <=> Cobalt-precorrin 5B + Acetaldehyde (R07772, EC 3.7.1.12). Catalysed by cobalt-precorrin 5A hydrolase: HU718_013745; cobalt-precorrin 5A hydrolase / cobalt-factor III methyltransferase / precorrin-3B C17-methyltransferase: cobJ.
(8) Cobalt-precorrin 5B => Cobalt-precorrin 6. Cobalt-precorrin 5B + S-Adenosyl-L-methionine <=> Cobalt-precorrin 6 + S-Adenosyl-L-homocysteine (R07773, EC 2.1.1.195). Catalysed by cobalt-precorrin-5B (C1)-methyltransferase: HU718_004050.
(9) Cobalt-precorrin 6 => Cobalt-dihydro-precorrin 6. Cobalt-precorrin 6 + NADH + H+ <=> Cobalt-dihydro-precorrin 6 + NAD+ (R05812, EC 1.3.1.106). Catalysed by precorrin-6A/cobalt-precorrin-6A reductase: HU718_004045.
(10) Cobalt-dihydro-precorrin 6 => Cobalt-precorrin 7. Cobalt-dihydro-precorrin 6 + S-Adenosyl-L-methionine <=> Cobalt-precorrin 7 + S-Adenosyl-L-homocysteine + CO2 (R07774, EC 2.1.1.196). Catalysed by precorrin-6B C5,15-methyltransferase / cobalt-precorrin-6B C5,C15-methyltransferase: cbiE (HU718_004055).
(11) Cobalt-precorrin 7 => Cobalt-precorrin 8. Cobalt-precorrin 7 + S-Adenosyl-L-methionine <=> Cobalt-precorrin 8 + S-Adenosyl-L-homocysteine (R07775, EC 2.1.1.289). Catalysed by precorrin-6B C5,15-methyltransferase / cobalt-precorrin-6B C5,C15-methyltransferase: cbiE.
(12) Cobalt-precorrin 8 <=> Cobyrinate (R05814, EC 5.4.99.60). Catalysed by precorrin-8X/cobalt-precorrin-8 methylmutase: HU718_004065.
(13) Cobyrinate => Cob(II)yrinate a,c diamide. Cobyrinate + 2 L-Glutamine + 2 ATP + 2 H2O <=> Cob(II)yrinate a,c diamide + 2 L-Glutamate + 2 ADP + 2 Orthophosphate (R05815, EC 6.3.5.11). Catalysed by cobyrinic acid a,c-diamide synthase: HU718_009440.

## Cobalamin biosynthesis, aerobic, uroporphyrinogen III => precorrin 2 => cobyrinate a,c-diamide (module M00925, partly present)
(1) Uroporphyrinogen III => Precorrin 2. Reaction R03194 (cysG, cobA, HU718_029415), as in step 6 of module M00846.
(2) Precorrin 2 => Precorrin 3A. S-Adenosyl-L-methionine + Precorrin 2 <=> S-Adenosyl-L-homocysteine + Precorrin 3A + H+ (R03948, EC 2.1.1.130). Catalysed by precorrin-2/cobalt-factor-2 C20-methyltransferase: HU718_004070.
(3) Precorrin 3A => Precorrin 3B. Precorrin 3A + Oxygen + NADH + H+ <=> Precorrin 3B + NAD+ + H2O (R05217, EC 1.14.13.83). Catalysed by precorrin-3B synthase: cobG (HU718_004060).
(4) Precorrin 3B => Precorrin 4. S-Adenosyl-L-methionine + Precorrin 3B <=> S-Adenosyl-L-homocysteine + Precorrin 4 (R05180, EC 2.1.1.131). Catalysed by cobalt-precorrin 5A hydrolase / cobalt-factor III methyltransferase / precorrin-3B C17-methyltransferase: cobJ.
(5) Precorrin 4 => Precorrin 5. S-Adenosyl-L-methionine + Precorrin 4 <=> S-Adenosyl-L-homocysteine + Precorrin 5 (R05181, EC 2.1.1.133). Catalysed by precorrin-4/cobalt-precorrin-4 C11-methyltransferase: cobM.
(6) Precorrin 5 => Precorrin 6X. Precorrin 6X + Acetate + S-Adenosyl-L-homocysteine <=> Precorrin 5 + S-Adenosyl-L-methionine + H2O (R05219, EC 2.1.1.152). Catalysed by precorrin-6A synthase: cobF (HU718_011855).
(7) Precorrin 6X => Precorrin 6Y. Precorrin 6Y + NADP+ <=> Precorrin 6X + NADPH + H+ (R05150, EC 1.3.1.54). Catalysed by precorrin-6A/cobalt-precorrin-6A reductase: HU718_004045.
(8) Precorrin 6Y => Precorrin 8X. 2 S-Adenosyl-L-methionine + Precorrin 6Y <=> 2 S-Adenosyl-L-homocysteine + Precorrin 8X + CO2 (R05149, EC 2.1.1.132). Catalysed by precorrin-6B C5,15-methyltransferase / cobalt-precorrin-6B C5,C15-methyltransferase: cbiE.
(9) Precorrin 8X <=> Hydrogenobyrinate (R05177, EC 5.4.99.61). Catalysed by precorrin-8X/cobalt-precorrin-8 methylmutase: HU718_004065.
(10) Hydrogenobyrinate => Hydrogenobyrinate a,c diamide. Hydrogenobyrinate + 2 L-Glutamine + 2 ATP + 2 H2O <=> Hydrogenobyrinate a,c diamide + 2 Orthophosphate + 2 L-Glutamate + 2 ADP (R05224, EC 6.3.5.9). Catalysed by cobyrinic acid a,c-diamide synthase: HU718_009440.
(11) Hydrogenobyrinate a,c diamide => Cob(II)yrinate a,c diamide. Hydrogenobyrinate a,c diamide + Cobalt ion + ATP + H2O <=> Cob(II)yrinate a,c diamide + Orthophosphate + ADP + H+ (R05227, EC 6.6.1.2). Catalysed by cobaltochelatase CobN: cobN (HU718_013765).

## Further reactions
Coproporphyrin III => Fe-coproporphyrin III. Fe-coproporphyrin III + 2 H+ <=> Coproporphyrin III + Fe2+ (R11329, EC 4.99.1.9). Catalysed by protoporphyrin/coproporphyrin ferrochelatase: hemH.
Cob(I)yrinate a,c diamide => Adenosyl cobyrinate a,c diamide. Cob(I)yrinate a,c diamide + ATP <=> Adenosyl cobyrinate a,c diamide + Triphosphate (R05220, EC 2.5.1.17). Catalysed by cob(I)alamin adenosyltransferase: HU718_023930; cob(I)alamin adenosyltransferase: cobO.
Uroporphyrinogen I => Coproporphyrinogen I. Uroporphyrinogen I <=> Coproporphyrinogen I + 4 CO2 (R04972, EC 4.1.1.37). Catalysed by uroporphyrinogen decarboxylase: hemE.
Protoporphyrin => Magnesium protoporphyrin. ATP + Protoporphyrin + Magnesium cation + H2O <=> ADP + Orthophosphate + Magnesium protoporphyrin + 2 H+ (R03877, EC 6.6.1.1). Catalysed by magnesium chelatase subunit I: HU718_013770.
Fe2+ => Fe3+. Oxygen + 4 Fe2+ + 4 H+ <=> 4 Fe3+ + 2 H2O (R00078, EC 1.16.3.1). Catalysed by bacterioferritin: HU718_003890, bfr (HU718_024415), bfr (HU718_027250).
Heme => Heme O. Heme + H2O + trans,trans-Farnesyl diphosphate <=> Heme O + Diphosphate (R07411, EC 2.5.1.141). Catalysed by heme o synthase: cyoE (HU718_001415), cyoE (HU718_025090).
Heme O => Heme A. Heme O + H2O + 2 Acceptor <=> Heme A + 2 Reduced acceptor (R07412, EC 1.17.99.9). Catalysed by heme a synthase: HU718_001420.
Heme => Biliverdin-IX-delta + Fe2+. Heme + 3 Reduced acceptor + 3 Oxygen <=> Biliverdin-IX-delta + CO + Fe2+ + 3 Acceptor + 3 H2O (R11816, EC 1.14.99.58). Catalysed by heme oxygenase (biliverdin-IX-beta and delta-forming): HU718_023705; heme oxygenase (biliverdin-IX-beta and delta-forming): HU718_024320.
Heme => Biliverdin-IX-beta + Fe2+. Heme + 3 Reduced acceptor + 3 Oxygen <=> Biliverdin-IX-beta + CO + Fe2+ + 3 Acceptor + 3 H2O (R11817, EC 1.14.99.58). Catalysed by heme oxygenase (biliverdin-IX-beta and delta-forming): HU718_023705; heme oxygenase (biliverdin-IX-beta and delta-forming): HU718_024320.
Cob(I)alamin => Cobamide coenzyme. ATP + Cob(I)alamin <=> Triphosphate + Cobamide coenzyme (R01492, EC 2.5.1.17). Catalysed by cob(I)alamin adenosyltransferase: HU718_023930; cob(I)alamin adenosyltransferase: cobO.
Cobinamide => Adenosyl cobinamide. ATP + Cobinamide <=> Triphosphate + Adenosyl cobinamide (R07268, EC 2.5.1.17). Catalysed by cob(I)alamin adenosyltransferase: HU718_023930; cob(I)alamin adenosyltransferase: cobO.

## Compounds on the reference map, across all species
L-Glutamate; Heme; Glycine; L-Threonine; Cobamide coenzyme; 5-Aminolevulinate; Bilirubin; Biliverdin; Cytochrome c; Cob(II)alamin; Siroheme; Cob(I)alamin; Porphobilinogen; Aquacob(III)alamin; Hydroxymethylbilane; Uroporphyrinogen III; Protoporphyrinogen IX; Hemoglobin; Chlorophyllide; Protoporphyrin; Precorrin 2; Uroporphyrin III; 4,5-Dioxopentanoate; Cyanocobalamin; Protochlorophyllide; L-Glutamyl-tRNA(Glu); Transferrin[Fe(II)]2; Dimethylbenzimidazole; Transferrin[Fe(III)]2; (R)-1-Aminopropan-2-ol; Coproporphyrinogen III; Aminoimidazole ribotide; Magnesium protoporphyrin; (S)-4-Amino-5-oxopentanoate; D-1-Aminopropan-2-ol O-phosphate; Magnesium protoporphyrin monomethyl ester; N1-(5-Phospho-alpha-D-ribosyl)-5,6-dimethylbenzimidazole; Chlorophyll a; Chlorophyll b; Uroporphyrinogen I; Uroporphyrin I; Coproporphyrinogen I; Coproporphyrin I; Coproporphyrin III; Precorrin 3A; Cobyrinate; Cobinamide; alpha-Ribazole; Coenzyme F430; Sirohydrochlorin; Apoferritin; Apotransferrin; Oxyhemoglobin; Myoglobin; Cytochrome a; Catalase; Peroxidase; (3Z)-Phycocyanobilin; Bilirubin beta-diglucuronide; L-Urobilinogen; I-Urobilinogen; D-Urobilinogen; L-Urobilin; Urobilin; D-Urobilin; Pheophytin a; Bacteriopheophytin; (3Z)-Phycoerythrobilin; (3Z)-Phytochromobilin; Precorrin 6Y; Precorrin 6X; Hydrogenobyrinate; Precorrin 3B; Precorrin 4; Precorrin 8X; Precorrin 5; Hydrogenobyrinate a,c diamide; Cob(II)yrinate a,c diamide; Cob(I)yrinate a,c diamide; Adenosyl cobyrinate a,c diamide; Adenosyl cobyrinate hexaamide; Adenosyl cobinamide; Adenosyl cobinamide phosphate; Adenosine-GDP-cobinamide; Bacteriochlorophyll a; Bacteriochlorophyll b; Cobalt-sirohydrochlorin; Cobalt-precorrin 4; Cobalt-precorrin 6; Cobalt-dihydro-precorrin 6; Cobalt-precorrin 8; 15,16-Dihydrobiliverdin; 13(1)-Hydroxy-magnesium-protoporphyrin IX 13-monomethyl ester; 13(1)-Oxo-magnesium-protoporphyrin IX 13-monomethyl ester; Divinylprotochlorophyllide; Divinyl chlorophyllide a; Divinylchlorophyll a; Zn-Bacteriochlorophyll a; L-Threonine O-3-phosphate; Fe2+; Fe3+; Heme A; Heme O; Cobalt-precorrin 5A; Cobalt-precorrin 5B; Cobalt-precorrin 7; 7(1)-Hydroxychlorophyllide a; Chlorophyllide b; Cobalt-factor III; Pheophorbide a; Red chlorophyll catabolite; Pyropheophorbide a; Primary fluorescent chlorophyll catabolite; 7(1)-Hydroxychlorophyll a; 3-Vinylbacteriochlorophyllide a; 3-Hydroxyethylbacteriochlorophyllide a; 3-Hydroxyethylchlorophyllide a; Bacteriochlorophyllide a; Bacteriochlorophyllide b; 8-Ethyl-12-methyl-3-vinylbacteriochlorophyllide d; Bacteriochlorophyllide d; Bacteriochlorophyllide c; Bacteriochlorophyll d; Bacteriochlorophyll c; Ferritin; 5-Oxo-delta-bilirubin; Geranylgeranyl bacteriochlorophyllide a; Fe-coproporphyrin III; 8,12-Diethyl-3-vinylbacteriochlorophyllide d; 12-Ethyl-8-propyl-3-vinylbacteriochlorophyllide d; 12-Ethyl-8-isobutyl-3-vinylbacteriochlorophyllide d; 8-Ethyl-12-methylbacteriochlorophyllide d; 8,12-Diethylbacteriochlorophyllide d; 12-Ethyl-8-propylbacteriochlorophyllide d; 12-Ethyl-8-isobutylbacteriochlorophyllide d; Geranylgeranyl bacteriochlorophyllide b; Nickel-sirohydrochlorin; Nickel-sirohydrochlorin a,c-diamide; 15,17(3)-Seco-F430-17(3)-acid; Bacteriochlorophyllide e; Biliverdin-IX-delta; Biliverdin-IX-beta; 5-Hydroxybenzimidazole; 12,18-Didecarboxysiroheme; Dihydro-heme d1; Heme d1; 5-Methoxybenzimidazole; 5-Methoxy-6-methylbenzimidazole

## Modules complete in this genome
Heme biosynthesis, plants and bacteria, glutamate => heme (M00121)
Cobalamin biosynthesis, cobyrinate a,c-diamide => cobalamin (M00122)
Siroheme biosynthesis, glutamyl-tRNA => siroheme (M00846)

## Related pathways
Purine metabolism; Alanine, aspartate and glutamate metabolism; Glycine, serine and threonine metabolism; Riboflavin metabolism
